EIF5A hypusination in Apis cerana cerana

Class: Protein modification. Proteins placed by automatic annotation (unreviewed entries).

Member: deoxyhypusine monooxygenase (EC 1.14.99.29). Genes: APICC_09591 (A0A2A3E2S4)
  [eIF5A protein]-deoxyhypusine + AH2 + O2 = [eIF5A protein]-hypusine + A + H2O [RHEA:14101]
